KBase model GCF_000024465.1: Reactions with no subsystem (part 1 of 2)
Organism: Puniceispirillum marinum (SeqCode)
209 reactions and 187 genes.

1. FACOAL160(ISO) (rxn05250_c0), EC 6.2.1.3
   ATP + CoA + fa6 -> PPi + AMP + fa6coa  (cytosol)
   Genes: SAR116_RS01015 and SAR116_RS01460 and SAR116_RS06170

2. isohexadecanoyl-1-acylglycerol-3-phosphate O-acyltransferase (rxn10219_c0), EC 2.3.1.51
   fa6coa + 1-isohexadecanoyl-sn-glycerol 3-phosphate -> CoA + H+ + 1,2-diisohexadecanoyl-sn-glycerol 3-phosphate  (cytosol)
   Genes: SAR116_RS12035

3. isohexadecanoyl-phosphatidate cytidylyltransferase (rxn10225_c0), EC 2.7.7.41
   CTP + 1,2-diisohexadecanoyl-sn-glycerol 3-phosphate <-> PPi + H+ + CDP-1,2-diisohexadecanoylglycerol  (cytosol)
   Genes: SAR116_RS13155

4. isohexadecanoyl-CDPdiacylglycerol-serine O-phosphatidyltransferase (rxn10231_c0), EC 2.7.8.8
   L-Serine + CDP-1,2-diisohexadecanoylglycerol -> CMP + 2 H+ + Diisohexadecanoylphosphatidylserine  (cytosol)
   Genes: SAR116_RS05895

5. isohexadecanoyl-phosphatidylserine decarboxylase (rxn10237_c0), EC 4.1.1.65
   2 H+ + Diisohexadecanoylphosphatidylserine <-> CO2 + Diisohexadecanoylphosphatidylethanolamine  (cytosol)
   Genes: SAR116_RS05900 and SAR116_RS00455

6. isohexadecanoyl-CDPdiacylglycerol:sn-glycerol-3-phosphate 3-phosphatidyltransferase (rxn10264_c0), EC 2.7.8.5
   Glycerol-3-phosphate + CDP-1,2-diisohexadecanoylglycerol <-> CMP + Diisohexadecanoylphosphatidylglycerophosphate  (cytosol)
   Genes: SAR116_RS11315

7. isohexadecanoyl-Phosphatidylglycerophosphate phosphohydrolase (rxn10270_c0), EC 3.1.3.27
   H2O + Diisohexadecanoylphosphatidylglycerophosphate -> Phosphate + H+ + Diisohexadecanoylphosphatidylglycerol  (cytosol)
   Genes: SAR116_RS01100

8. isohexadecanoyl-Diacylglycerol kinase (rxn10258_c0), EC 2.7.1.107
   ATP + 1,2-Diisohexadecanoyl-sn-glycerol <-> ADP + 1,2-diisohexadecanoyl-sn-glycerol 3-phosphate  (cytosol)
   Genes: SAR116_RS12490

9. isohexadecanoyl-glycerol-3-phosphate O-acyltransferase (rxn10210_c0), EC 2.3.1.15
   Glycerol-3-phosphate + fa6coa -> CoA + 1-isohexadecanoyl-sn-glycerol 3-phosphate  (cytosol)
   Genes: SAR116_RS03170 and SAR116_RS00860

10. 14-methyl-pentadecanoyl-ACP:[acyl-carrier-protein] transferase (rxn05456_c0), EC 2.3.1.0
   CoA + 2 H+ + 14-methyl-pentadecanoyl-ACP <-> fa6coa + ACP  (cytosol)
   Genes: SAR116_RS03300

11. [Acyl-carrier-protein] acetyltransferase (rxn05457_c0)
   CoA + Myristoyl-ACP <-> Myristoyl-CoA + ACP  (cytosol)
   Genes: SAR116_RS03300

12. myristoyl-glycerol-3-phosphate O-acyltransferase (rxn10203_c0), EC 2.3.1.15
   Glycerol-3-phosphate + Myristoyl-CoA -> CoA + 1-tetradecanoyl-sn-glycerol 3-phosphate  (cytosol)
   Genes: SAR116_RS03170 and SAR116_RS00860

13. myristoyl-1-acylglycerol-3-phosphate O-acyltransferase (rxn10212_c0), EC 2.3.1.51
   H+ + Myristoyl-CoA + 1-tetradecanoyl-sn-glycerol 3-phosphate -> CoA + 1,2-ditetradecanoyl-sn-glycerol 3-phosphate  (cytosol)
   Genes: SAR116_RS12035

14. stearyl-ACP:[acyl-carrier-protein] transferase (rxn05459_c0), EC 2.3.1.3
   CoA + H+ + Octodecanoyl-ACP <-> strcoa + ACP  (cytosol)
   Genes: SAR116_RS03300

15. stearoyl-1-acylglycerol-3-phosphate O-acyltransferase (rxn10213_c0), EC 2.3.1.51
   H+ + strcoa + 1-octadecanoyl-sn-glycerol 3-phosphate -> CoA + 1,2-dioctadecanoyl-sn-glycerol 3-phosphate  (cytosol)
   Genes: SAR116_RS12035

16. 13-methyl-tetra-decanoyl-ACP:[acyl-carrier-protein] transferase (rxn05453_c0), EC 2.3.1.0
   CoA + 2 H+ + 13-methyl-tetra-decanoyl-ACP <-> fa3coa + ACP  (cytosol)
   Genes: SAR116_RS03300

17. isopentadecanoyl-glycerol-3-phosphate O-acyltransferase (rxn10208_c0), EC 2.3.1.15
   Glycerol-3-phosphate + fa3coa -> CoA + 1-isopentadecanoyl-sn-glycerol 3-phosphate  (cytosol)
   Genes: SAR116_RS03170 and SAR116_RS00860

18. isopentadecanoyl-1-acylglycerol-3-phosphate O-acyltransferase (rxn10217_c0), EC 2.3.1.51
   fa3coa + 1-isopentadecanoyl-sn-glycerol 3-phosphate -> CoA + H+ + 1,2-diisopentadecanoyl-sn-glycerol 3-phosphate  (cytosol)
   Genes: SAR116_RS12035

19. isopentadecanoyl-Diacylglycerol kinase (rxn10256_c0), EC 2.7.1.107
   ATP + 1,2-Diisopentadecanoyl-sn-glycerol <-> ADP + 1,2-diisopentadecanoyl-sn-glycerol 3-phosphate  (cytosol)
   Genes: SAR116_RS12490

20. isopentadecanoyl-phosphatidate cytidylyltransferase (rxn10223_c0), EC 2.7.7.41
   CTP + 1,2-diisopentadecanoyl-sn-glycerol 3-phosphate <-> PPi + H+ + CDP-1,2-diisopentadecanoylglycerol  (cytosol)
   Genes: SAR116_RS13155

21. isopentadecanoyl-CDPdiacylglycerol:sn-glycerol-3-phosphate 3-phosphatidyltransferase (rxn10262_c0), EC 2.7.8.5
   Glycerol-3-phosphate + CDP-1,2-diisopentadecanoylglycerol <-> CMP + Diisopentadecanoylphosphatidylglycerophosphate  (cytosol)
   Genes: SAR116_RS11315

22. isopentadecanoyl-Phosphatidylglycerophosphate phosphohydrolase (rxn10268_c0), EC 3.1.3.27
   H2O + Diisopentadecanoylphosphatidylglycerophosphate -> Phosphate + H+ + Diisopentadecanoylphosphatidylglycerol  (cytosol)
   Genes: SAR116_RS01100

23. isopentadecanoyl-CDPdiacylglycerol-serine O-phosphatidyltransferase (rxn10229_c0), EC 2.7.8.8
   L-Serine + CDP-1,2-diisopentadecanoylglycerol -> CMP + 2 H+ + Diisopentadecanoylphosphatidylserine  (cytosol)
   Genes: SAR116_RS05895

24. isopentadecanoyl-phosphatidylserine decarboxylase (rxn10235_c0), EC 4.1.1.65
   2 H+ + Diisopentadecanoylphosphatidylserine <-> CO2 + Diisopentadecanoylphosphatidylethanolamine  (cytosol)
   Genes: SAR116_RS05900 and SAR116_RS00455

25. 2-methylbutanoyl-CoA:[acyl-carrier-protein] transferase (rxn05358_c0), EC 2.3.1.0
   2-Methylbutyryl-CoA + ACP <-> CoA + H+ + 2-methylbutyryl-ACP  (cytosol)
   Genes: SAR116_RS03300

26. 4-methyl-3-oxo-hexanoyl-ACP:malonyl-[acyl-carrier-protein] C-acyltransferase (decarboxylating) (rxn05359_c0), EC 2.3.1.0
   Malonyl-acyl-carrierprotein- + 2-methylbutyryl-ACP -> CO2 + ACP + 4-methyl-3-oxo-hexanoyl-ACP  (cytosol)
   Genes: SAR116_RS00865 and SAR116_RS03285

27. 2-methylpropionyl-CoA:[acyl-carrier-protein] transferase (rxn05408_c0), EC 2.3.1.0
   Isobutyryl-CoA + ACP <-> CoA + H+ + isobutyryl-ACP  (cytosol)
   Genes: SAR116_RS03300

28. 2-methylpropionyl-ACP:malonyl-[acyl-carrier-protein] C-acyltransferase (decarboxylating) (rxn05409_c0), EC 2.3.1.0
   Malonyl-acyl-carrierprotein- + isobutyryl-ACP -> CO2 + ACP + 4-methyl-3-oxo-pentanoyl-ACP  (cytosol)
   Genes: SAR116_RS00865 and SAR116_RS03285

29. 14-methyl-hexa-decanoyl-ACP:[acyl-carrier-protein] transferase (rxn05452_c0), EC 2.3.1.0
   CoA + 2 H+ + 14-methyl-hexa-decanoyl-ACP <-> fa12coa + ACP  (cytosol)
   Genes: SAR116_RS03300

30. anteisoheptadecanoyl-1-acylglycerol-3-phosphate O-acyltransferase (rxn10215_c0), EC 2.3.1.51
   fa12coa + 1-anteisoheptadecanoyl-sn-glycerol 3-phosphate -> CoA + H+ + 1,2-dianteisoheptadecanoyl-sn-glycerol 3-phosphate  (cytosol)
   Genes: SAR116_RS12035

31. anteisoheptadecanoyl-Diacylglycerol kinase (rxn10254_c0), EC 2.7.1.107
   ATP + 1,2-Dianteisoheptadecanoyl-sn-glycerol <-> ADP + 1,2-dianteisoheptadecanoyl-sn-glycerol 3-phosphate  (cytosol)
   Genes: SAR116_RS12490

32. anteisoheptadecanoyl-phosphatidate cytidylyltransferase (rxn10221_c0), EC 2.7.7.41
   CTP + 1,2-dianteisoheptadecanoyl-sn-glycerol 3-phosphate <-> PPi + H+ + CDP-1,2-dianteisoheptadecanoylglycerol  (cytosol)
   Genes: SAR116_RS13155

33. anteisoheptadecanoyl-CDPdiacylglycerol-serine O-phosphatidyltransferase (rxn10227_c0), EC 2.7.8.8
   L-Serine + CDP-1,2-dianteisoheptadecanoylglycerol -> CMP + 2 H+ + Dianteisoheptadecanoylphosphatidylserine  (cytosol)
   Genes: SAR116_RS05895

34. anteisoheptadecanoyl-phosphatidylserine decarboxylase (rxn10233_c0), EC 4.1.1.65
   2 H+ + Dianteisoheptadecanoylphosphatidylserine <-> CO2 + Dianteisoheptadecanoylphosphatidylethanolamine  (cytosol)
   Genes: SAR116_RS05900 and SAR116_RS00455

35. GramNegativeBiomass auto biomass (bio1_biomass)
   35.5403 H2O + 40.1102 ATP + 0.00309647 NAD + 0.00309647 NADP + 0.00309647 CoA + 0.00309647 FAD + 0.00309647 Pyridoxal phosphate + 0.00309647 S-Adenosyl-L-methionine + 0.219088 L-Glutamate + 0.00309647 Heme + 0.00309647 Mn2+ + 0.50987 Glycine + 0.00309647 Zn2+ + 0.427934 L-Alanine + 0.135407 GTP + 0.285438 L-Lysine + 0.200831 L-Aspartate + 0.00309647 GSH + 0.00309647 Sulfate + 0.246697 L-Arginine + 0.0841036 CTP + 0.219088 L-Glutamine + 0.179456 L-Serine + 0.00309647 TPP + 0.00309647 Cu2+ + 0.127801 L-Methionine + 0.0908319 UTP + 0.00309647 Ca2+ + 0.0472019 L-Tryptophan + 0.154519 L-Phenylalanine + 0.120677 L-Tyrosine + 0.0761465 L-Cysteine + 0.00309647 Tetrahydrofolate + 0.00309647 Cl- + 0.375389 L-Leucine + 0.0163733 dATP + 0.00309647 Putrescine + 0.0792636 L-Histidine + 0.184355 L-Proline + 0.200831 L-Asparagine + 0.00309647 Co2+ + 0.352233 L-Valine + 0.211073 L-Threonine + 0.00309647 Calomide + 0.00309647 10-Formyltetrahydrofolate + 0.00309647 K+ + 0.00309647 Riboflavin + 0.0156684 dGTP + 0.00309647 Mg + 0.00309647 Spermidine + 0.241799 L-Isoleucine + 0.00309647 5-Methyltetrahydrofolate + 0.0156684 dCTP + 0.0163733 TTP + 0.00309647 Siroheme + 0.0250106 Bactoprenyl diphosphate + 0.00309647 Fe2+ + 0.00309647 fe3 + 0.00309647 ACP + 0.00309647 2-Demethylmenaquinone 8 + 0.0250106 core oligosaccharide lipid A + 0.00309647 Menaquinone 8 + 0.010648 phosphatidylethanolamine dioctadecanoyl + 0.010648 Phosphatidylglycerol dioctadecanoyl + 0.00309647 Ubiquinone-8 + 0.0250106 Peptidoglycan polymer (n subunits) + 0.010648 Diisoheptadecanoylphosphatidylethanolamine + 0.010648 Dianteisoheptadecanoylphosphatidylethanolamine + 0.010648 Diisoheptadecanoylphosphatidylglycerol + 0.010648 Dianteisoheptadecanoylphosphatidylglycerol + 0.010648 Stearoylcardiolipin (B. subtilis) + 0.010648 Isoheptadecanoylcardiolipin (B. subtilis) + 0.010648 Anteisoheptadecanoylcardiolipin (B. subtilis) + Protein biosynthesis + DNA replication + RNA transcription -> 40 ADP + 39.9969 Phosphate + 0.484601 PPi + 40 H+ + 0.00309647 Dimethylbenzimidazole + 0.00309647 Cobinamide + Biomass + 0.00309647 apo-ACP + 0.0250106 Peptidoglycan polymer (n-1 subunits)  (cytosol)

36. Peptidoglycan subunit synthesis (rxn10199_c0)
   Undecaprenyl-diphospho-N-acetylmuramoyl--N-acetylglucosamine-L-ala-D-glu-meso-2-6-diaminopimeloyl-D-ala-D-ala + Peptidoglycan polymer (n-1 subunits) <-> Bactoprenyl diphosphate + Peptidoglycan polymer (n subunits)  (cytosol)
   Genes: SAR116_RS05275

37. anteisoheptadecanoyl-CDPdiacylglycerol:sn-glycerol-3-phosphate 3-phosphatidyltransferase (rxn10260_c0), EC 2.7.8.5
   Glycerol-3-phosphate + CDP-1,2-dianteisoheptadecanoylglycerol <-> CMP + Dianteisoheptadecanoylphosphatidylglycerophosphate  (cytosol)
   Genes: SAR116_RS11315

38. anteisoheptadecanoyl-Phosphatidylglycerophosphate phosphohydrolase (rxn10266_c0), EC 3.1.3.27
   H2O + Dianteisoheptadecanoylphosphatidylglycerophosphate -> Phosphate + H+ + Dianteisoheptadecanoylphosphatidylglycerol  (cytosol)
   Genes: SAR116_RS01100

39. anteisoheptadecanoyl-cardiolipin synthase (rxn10338_c0)
   2 Dianteisoheptadecanoylphosphatidylglycerol -> Glycerol + Anteisoheptadecanoylcardiolipin (B. subtilis)  (cytosol)

40. anteisoheptadecanoyl-glycerol-3-phosphate O-acyltransferase (rxn10206_c0), EC 2.3.1.15
   Glycerol-3-phosphate + fa12coa -> CoA + 1-anteisoheptadecanoyl-sn-glycerol 3-phosphate  (cytosol)
   Genes: SAR116_RS03170 and SAR116_RS00860

41. 12-methyl-tetra-decanoyl-ACP:[acyl-carrier-protein] transferase (rxn05451_c0), EC 2.3.1.0
   CoA + 2 H+ + 12-methyl-tetra-decanoyl-ACP <-> fa4coa + ACP  (cytosol)
   Genes: SAR116_RS03300

42. anteisopentadecanoyl-glycerol-3-phosphate O-acyltransferase (rxn10209_c0), EC 2.3.1.15
   Glycerol-3-phosphate + fa4coa -> CoA + 1-anteisopentadecanoyl-sn-glycerol 3-phosphate  (cytosol)
   Genes: SAR116_RS03170 and SAR116_RS00860

43. anteisopentadecanoyl-1-acylglycerol-3-phosphate O-acyltransferase (rxn10218_c0), EC 2.3.1.51
   fa4coa + 1-anteisopentadecanoyl-sn-glycerol 3-phosphate -> CoA + H+ + 1,2-dianteisopentadecanoyl-sn-glycerol 3-phosphate  (cytosol)
   Genes: SAR116_RS12035

44. anteisopentadecanoyl-phosphatidate cytidylyltransferase (rxn10224_c0), EC 2.7.7.41
   CTP + 1,2-dianteisopentadecanoyl-sn-glycerol 3-phosphate <-> PPi + H+ + CDP-1,2-dianteisopentadecanoylglycerol  (cytosol)
   Genes: SAR116_RS13155

45. anteisopentadecanoyl-CDPdiacylglycerol-serine O-phosphatidyltransferase (rxn10230_c0), EC 2.7.8.8
   L-Serine + CDP-1,2-dianteisopentadecanoylglycerol -> CMP + 2 H+ + Dianteisopentadecanoylphosphatidylserine  (cytosol)
   Genes: SAR116_RS05895

46. anteisopentadecanoyl-phosphatidylserine decarboxylase (rxn10236_c0), EC 4.1.1.65
   2 H+ + Dianteisopentadecanoylphosphatidylserine <-> CO2 + Dianteisopentadecanoylphosphatidylethanolamine  (cytosol)
   Genes: SAR116_RS05900 and SAR116_RS00455

47. anteisopentadecanoyl-CDPdiacylglycerol:sn-glycerol-3-phosphate 3-phosphatidyltransferase (rxn10263_c0), EC 2.7.8.5
   Glycerol-3-phosphate + CDP-1,2-dianteisopentadecanoylglycerol <-> CMP + Dianteisopentadecanoylphosphatidylglycerophosphate  (cytosol)
   Genes: SAR116_RS11315

48. anteisopentadecanoyl-Phosphatidylglycerophosphate phosphohydrolase (rxn10269_c0), EC 3.1.3.27
   H2O + Dianteisopentadecanoylphosphatidylglycerophosphate -> Phosphate + H+ + Dianteisopentadecanoylphosphatidylglycerol  (cytosol)
   Genes: SAR116_RS01100

49. anteisopentadecanoyl-Diacylglycerol kinase (rxn10257_c0), EC 2.7.1.107
   ATP + 1,2-Dianteisopentadecanoyl-sn-glycerol <-> ADP + 1,2-dianteisopentadecanoyl-sn-glycerol 3-phosphate  (cytosol)
   Genes: SAR116_RS12490

50. 12-methyl-tridecanoyl-ACP:[acyl-carrier-protein] transferase (rxn05455_c0), EC 2.3.1.0
   CoA + 2 H+ + 12-methyl-tridecanoyl-ACP <-> fa1coa + ACP  (cytosol)
   Genes: SAR116_RS03300

51. isotetradecanoyl-1-acylglycerol-3-phosphate O-acyltransferase (rxn10216_c0), EC 2.3.1.51
   fa1coa + 1-isotetradecanoyl-sn-glycerol 3-phosphate -> CoA + H+ + 1,2-diisotetradecanoyl-sn-glycerol 3-phosphate  (cytosol)
   Genes: SAR116_RS12035

52. isotetradecanoyl-phosphatidate cytidylyltransferase (rxn10222_c0), EC 2.7.7.41
   CTP + 1,2-diisotetradecanoyl-sn-glycerol 3-phosphate <-> PPi + H+ + CDP-1,2-diisotetradecanoylglycerol  (cytosol)
   Genes: SAR116_RS13155

53. isotetradecanoyl-CDPdiacylglycerol-serine O-phosphatidyltransferase (rxn10228_c0), EC 2.7.8.8
   L-Serine + CDP-1,2-diisotetradecanoylglycerol -> CMP + 2 H+ + Diisotetradecanoylphosphatidylserine  (cytosol)
   Genes: SAR116_RS05895

54. isotetradecanoyl-phosphatidylserine decarboxylase (rxn10234_c0), EC 4.1.1.65
   2 H+ + Diisotetradecanoylphosphatidylserine <-> CO2 + Diisotetradecanoylphosphatidylethanolamine  (cytosol)
   Genes: SAR116_RS05900 and SAR116_RS00455

55. isotetradecanoyl-CDPdiacylglycerol:sn-glycerol-3-phosphate 3-phosphatidyltransferase (rxn10261_c0), EC 2.7.8.5
   Glycerol-3-phosphate + CDP-1,2-diisotetradecanoylglycerol <-> CMP + Diisotetradecanoylphosphatidylglycerophosphate  (cytosol)
   Genes: SAR116_RS11315

56. isotetradecanoyl-Phosphatidylglycerophosphate phosphohydrolase (rxn10267_c0), EC 3.1.3.27
   H2O + Diisotetradecanoylphosphatidylglycerophosphate -> Phosphate + H+ + Diisotetradecanoylphosphatidylglycerol  (cytosol)
   Genes: SAR116_RS01100

57. isotetradecanoyl-Diacylglycerol kinase (rxn10255_c0), EC 2.7.1.107
   ATP + 1,2-Diisotetradecanoyl-sn-glycerol <-> ADP + 1,2-diisotetradecanoyl-sn-glycerol 3-phosphate  (cytosol)
   Genes: SAR116_RS12490

58. isotetradecanoyl-glycerol-3-phosphate O-acyltransferase (rxn10207_c0), EC 2.3.1.15
   Glycerol-3-phosphate + fa1coa -> CoA + 1-isotetradecanoyl-sn-glycerol 3-phosphate  (cytosol)
   Genes: SAR116_RS03170 and SAR116_RS00860

59. 15-methyl-hexa-decanoyl-ACP:[acyl-carrier-protein] transferase (rxn05454_c0), EC 2.3.1.0
   CoA + 2 H+ + 15-methyl-hexa-decanoyl-ACP <-> fa11coa + ACP  (cytosol)
   Genes: SAR116_RS03300

60. isoheptadecanoyl-glycerol-3-phosphate O-acyltransferase (rxn10205_c0), EC 2.3.1.15
   Glycerol-3-phosphate + fa11coa -> CoA + 1-isoheptadecanoyl-sn-glycerol 3-phosphate  (cytosol)
   Genes: SAR116_RS03170 and SAR116_RS00860

61. isoheptadecanoyl-1-acylglycerol-3-phosphate O-acyltransferase (rxn10214_c0), EC 2.3.1.51
   fa11coa + 1-isoheptadecanoyl-sn-glycerol 3-phosphate -> CoA + H+ + 1,2-diisoheptadecanoyl-sn-glycerol 3-phosphate  (cytosol)
   Genes: SAR116_RS12035

62. isoheptadecanoyl-Diacylglycerol kinase (rxn10253_c0), EC 2.7.1.107
   ATP + 1,2-Diisoheptadecanoyl-sn-glycerol <-> ADP + 1,2-diisoheptadecanoyl-sn-glycerol 3-phosphate  (cytosol)
   Genes: SAR116_RS12490

63. isoheptadecanoyl-phosphatidate cytidylyltransferase (rxn10220_c0), EC 2.7.7.41
   CTP + 1,2-diisoheptadecanoyl-sn-glycerol 3-phosphate <-> PPi + H+ + CDP-1,2-diisoheptadecanoylglycerol  (cytosol)
   Genes: SAR116_RS13155

64. isoheptadecanoyl-CDPdiacylglycerol-serine O-phosphatidyltransferase (rxn10226_c0), EC 2.7.8.8
   L-Serine + CDP-1,2-diisoheptadecanoylglycerol -> CMP + 2 H+ + Diisoheptadecanoylphosphatidylserine  (cytosol)
   Genes: SAR116_RS05895

65. isoheptadecanoyl-phosphatidylserine decarboxylase (rxn10232_c0), EC 4.1.1.65
   2 H+ + Diisoheptadecanoylphosphatidylserine <-> CO2 + Diisoheptadecanoylphosphatidylethanolamine  (cytosol)
   Genes: SAR116_RS05900 and SAR116_RS00455

66. isoheptadecanoyl-CDPdiacylglycerol:sn-glycerol-3-phosphate 3-phosphatidyltransferase (rxn10259_c0), EC 2.7.8.5
   Glycerol-3-phosphate + CDP-1,2-diisoheptadecanoylglycerol <-> CMP + Diisoheptadecanoylphosphatidylglycerophosphate  (cytosol)
   Genes: SAR116_RS11315

67. isoheptadecanoyl-Phosphatidylglycerophosphate phosphohydrolase (rxn10265_c0), EC 3.1.3.27
   H2O + Diisoheptadecanoylphosphatidylglycerophosphate -> Phosphate + H+ + Diisoheptadecanoylphosphatidylglycerol  (cytosol)
   Genes: SAR116_RS01100

68. isoheptadecanoyl-cardiolipin synthase (rxn10337_c0)
   2 Diisoheptadecanoylphosphatidylglycerol -> Glycerol + Isoheptadecanoylcardiolipin (B. subtilis)  (cytosol)

69. 3-methylbutanoyl-CoA:[acyl-carrier-protein] transferase (rxn05383_c0), EC 2.3.1.0
   Isovaleryl-CoA + ACP <-> CoA + H+ + isovaleryl-ACP  (cytosol)
   Genes: SAR116_RS03300

70. 3-methylbutanoyl-ACP:malonyl-[acyl-carrier-protein] C-acyltransferase (decarboxylating) (rxn05384_c0), EC 2.3.1.0
   Malonyl-acyl-carrierprotein- + isovaleryl-ACP -> CO2 + ACP + 5-methyl-3-oxo-hexanoyl-ACP  (cytosol)
   Genes: SAR116_RS00865 and SAR116_RS03285

71. 5-methyl-3-oxo-hexanoyl-ACP:NADP+ oxidoreductase (rxn05385_c0), EC 1.1.1.0
   NADPH + H+ + 5-methyl-3-oxo-hexanoyl-ACP <-> NADP + 5-methyl-3-hydroxy-hexanoyl-ACP  (cytosol)
   Genes: SAR116_RS03210 and SAR116_RS08870 and SAR116_RS03295

72. 5-methyl-3-hydroxy-hexanoyl-ACP hydro-lyase (rxn05386_c0), EC 4.2.1.0
   5-methyl-3-hydroxy-hexanoyl-ACP -> H2O + 5-methyl-trans-hex-2-enoyl-ACP  (cytosol)

73. 5-methyl-trans-hex-2-enoyl-ACP:NAD+ oxidoreductase (A-specific) (rxn05439_c0), EC 1.3.1.0
   NADH + H+ + 5-methyl-trans-hex-2-enoyl-ACP -> NAD + 5-methyl-hexanoyl-ACP  (cytosol)
   Genes: SAR116_RS08140 and SAR116_RS05425

74. 5-methyl-hexanoyl-ACP:malonyl-[acyl-carrier-protein] C-acyltransferase (decarboxylating) (rxn05388_c0), EC 2.3.1.0
   Malonyl-acyl-carrierprotein- + 5-methyl-hexanoyl-ACP -> CO2 + ACP + 7-methyl-3-oxo-octanoyl-ACP  (cytosol)
   Genes: SAR116_RS00865 and SAR116_RS03285

75. 7-methyl-3-oxo-octanoyl-ACP:NADP+ oxidoreductase (rxn05389_c0), EC 1.1.1.0
   NADPH + H+ + 7-methyl-3-oxo-octanoyl-ACP <-> NADP + 7-methyl-3-hydroxy-octanoyl-ACP  (cytosol)
   Genes: SAR116_RS03210 and SAR116_RS08870 and SAR116_RS03295

76. 7-methyl-3-hydroxy-octanoyl-ACP hydro-lyase (rxn05390_c0), EC 4.2.1.0
   7-methyl-3-hydroxy-octanoyl-ACP -> H2O + 7-methyl-trans-oct-2-enoyl-ACP  (cytosol)

77. 7-methyl-trans-oct-2-enoyl-ACP:NAD+ oxidoreductase (A-specific) (rxn05440_c0), EC 1.3.1.0
   NADH + H+ + 7-methyl-trans-oct-2-enoyl-ACP -> NAD + 7-methyl-octanoyl-ACP  (cytosol)
   Genes: SAR116_RS08140 and SAR116_RS05425

78. 7-methyl-octanoyl-ACP:malonyl-[acyl-carrier-protein] C-acyltransferase (decarboxylating) (rxn05392_c0), EC 2.3.1.0
   Malonyl-acyl-carrierprotein- + 7-methyl-octanoyl-ACP -> CO2 + ACP + 9-methyl-3-oxo-decanoyl-ACP  (cytosol)
   Genes: SAR116_RS00865 and SAR116_RS03285

79. 9-methyl-3-oxo-decanoyl-ACP:NADP+ oxidoreductase (rxn05393_c0), EC 1.1.1.0
   NADPH + H+ + 9-methyl-3-oxo-decanoyl-ACP <-> NADP + 9-methyl-3-hydroxy-decanoyl-ACP  (cytosol)
   Genes: SAR116_RS03210 and SAR116_RS08870 and SAR116_RS03295

80. 9-methyl-3-hydroxy-decanoyl-ACP hydro-lyase (rxn05394_c0), EC 4.2.1.0
   9-methyl-3-hydroxy-decanoyl-ACP -> H2O + 9-methyl-trans-dec-2-enoyl-ACP  (cytosol)

81. 9-methyl-trans-dec-2-enoyl-ACP:NAD+ oxidoreductase (A-specific) (rxn05441_c0), EC 1.3.1.0
   NADH + H+ + 9-methyl-trans-dec-2-enoyl-ACP -> NAD + 9-methyl-decanoyl-ACP  (cytosol)
   Genes: SAR116_RS08140 and SAR116_RS05425

82. 9-methyl-decanoyl-ACP:malonyl-[acyl-carrier-protein] C-acyltransferase (decarboxylating) (rxn05396_c0), EC 2.3.1.0
   Malonyl-acyl-carrierprotein- + 9-methyl-decanoyl-ACP -> CO2 + ACP + 11-methyl-3-oxo-dodecanoyl-ACP  (cytosol)
   Genes: SAR116_RS00865 and SAR116_RS03285

83. 11-methyl-3-oxo-dodecanoyl-ACP:NADP+ oxidoreductase (rxn05397_c0), EC 1.1.1.0
   NADPH + H+ + 11-methyl-3-oxo-dodecanoyl-ACP <-> NADP + 11-methyl-3-hydroxy-dodecanoyl-ACP  (cytosol)
   Genes: SAR116_RS03210 and SAR116_RS08870 and SAR116_RS03295

84. 11-methyl-3-hydroxy-dodecanoyl-ACP hydro-lyase (rxn05398_c0), EC 4.2.1.0
   11-methyl-3-hydroxy-dodecanoyl-ACP -> H2O + 11-methyl-trans-dodec-2-enoyl-ACP  (cytosol)

85. 11-methyl-trans-dodec-2-enoyl-ACP:NAD+ oxidoreductase (A-specific) (rxn05442_c0), EC 1.3.1.0
   NADH + H+ + 11-methyl-trans-dodec-2-enoyl-ACP -> NAD + 11-methyl-dodecanoyl-ACP  (cytosol)
   Genes: SAR116_RS08140 and SAR116_RS05425

86. 11-methyl-dodecanoyl-ACP:malonyl-[acyl-carrier-protein] C-acyltransferase (decarboxylating) (rxn05400_c0), EC 2.3.1.0
   Malonyl-acyl-carrierprotein- + 11-methyl-dodecanoyl-ACP -> CO2 + ACP + 13-methyl-3-oxo-tetra-decanoyl-ACP  (cytosol)
   Genes: SAR116_RS00865 and SAR116_RS03285

87. 13-methyl-3-oxo-tetra-decanoyl-ACP:NADP+ oxidoreductase (rxn05401_c0), EC 1.1.1.0
   NADPH + H+ + 13-methyl-3-oxo-tetra-decanoyl-ACP <-> NADP + 13-methyl-3-hydroxy-tetra-decanoyl-ACP  (cytosol)
   Genes: SAR116_RS03210 and SAR116_RS08870 and SAR116_RS03295

88. 13-methyl-3-hydroxy-tetra-decanoyl-ACP hydro-lyase (rxn05402_c0), EC 4.2.1.0
   13-methyl-3-hydroxy-tetra-decanoyl-ACP -> H2O + 13-methyl-trans-tetra-dec-2-enoyl-ACP  (cytosol)

89. 13-methyl-trans-tetra-dec-2-enoyl-ACP:NAD+ oxidoreductase (A-specific) (rxn05443_c0), EC 1.3.1.0
   NADH + H+ + 13-methyl-trans-tetra-dec-2-enoyl-ACP -> NAD + 13-methyl-tetra-decanoyl-ACP  (cytosol)
   Genes: SAR116_RS08140 and SAR116_RS05425

90. 13-methyl-tetra-decanoyl-ACP:malonyl-[acyl-carrier-protein] C-acyltransferase (decarboxylating) (rxn05404_c0), EC 2.3.1.0
   Malonyl-acyl-carrierprotein- + 13-methyl-tetra-decanoyl-ACP -> CO2 + ACP + 15-methyl-3-oxo-hexa-decanoyl-ACP  (cytosol)
   Genes: SAR116_RS00865 and SAR116_RS03285

91. 15-methyl-3-oxo-hexa-decanoyl-ACP:NADP+ oxidoreductase (rxn05405_c0), EC 1.1.1.0
   NADPH + H+ + 15-methyl-3-oxo-hexa-decanoyl-ACP <-> NADP + 15-methyl-3-hydroxy-hexa-decanoyl-ACP  (cytosol)
   Genes: SAR116_RS03210 and SAR116_RS08870 and SAR116_RS03295

92. 15-methyl-3-hydroxy-hexa-decanoyl-ACP hydro-lyase (rxn05406_c0), EC 4.2.1.0
   15-methyl-3-hydroxy-hexa-decanoyl-ACP -> H2O + 15-methyl-trans-hexa-dec-2-enoyl-ACP  (cytosol)

93. 15-methyl-trans-hexa-dec-2-enoyl-ACP:NAD+ oxidoreductase (A-specific) (rxn05444_c0), EC 1.3.1.0
   NADH + H+ + 15-methyl-trans-hexa-dec-2-enoyl-ACP -> NAD + 15-methyl-hexa-decanoyl-ACP  (cytosol)
   Genes: SAR116_RS08140 and SAR116_RS05425

94. 4-methyl-3-oxo-pentanoyl-ACP:NADP+ oxidoreductase (rxn05410_c0), EC 1.1.1.0
   NADPH + H+ + 4-methyl-3-oxo-pentanoyl-ACP <-> NADP + 4-methyl-3-hydroxy-pentanoyl-ACP  (cytosol)
   Genes: SAR116_RS03210 and SAR116_RS08870 and SAR116_RS03295

95. 4-methyl-3-oxo-hexanoyl-ACP:NADP+ oxidoreductase (rxn05360_c0), EC 1.1.1.0
   NADPH + H+ + 4-methyl-3-oxo-hexanoyl-ACP <-> NADP + 4-methyl-3-hydroxy-hexanoyl-ACP  (cytosol)
   Genes: SAR116_RS03210 and SAR116_RS08870 and SAR116_RS03295

96. 4-methyl-3-hydroxy-hexanoyl-ACP hydro-lyase (rxn05361_c0), EC 4.2.1.0
   4-methyl-3-hydroxy-hexanoyl-ACP -> H2O + 4-methyl-trans-hex-2-enoyl-ACP  (cytosol)

97. 4-methyl-trans-hex-2-enoyl-ACP:NAD+ oxidoreductase (A-specific) (rxn05433_c0), EC 1.3.1.0
   NADH + H+ + 4-methyl-trans-hex-2-enoyl-ACP -> NAD + 4-methyl-hexanoyl-ACP  (cytosol)
   Genes: SAR116_RS08140 and SAR116_RS05425

98. 4-methyl-hexanoyl-ACP:malonyl-[acyl-carrier-protein] C-acyltransferase (decarboxylating) (rxn05363_c0), EC 2.3.1.0
   Malonyl-acyl-carrierprotein- + 4-methyl-hexanoyl-ACP -> CO2 + ACP + 6-methyl-3-oxo-octanoyl-ACP  (cytosol)
   Genes: SAR116_RS00865 and SAR116_RS03285

99. 6-methyl-3-oxo-octanoyl-ACP:NADP+ oxidoreductase (rxn05364_c0), EC 1.1.1.0
   NADPH + H+ + 6-methyl-3-oxo-octanoyl-ACP <-> NADP + 6-methyl-3-hydroxy-octanoyl-ACP  (cytosol)
   Genes: SAR116_RS03210 and SAR116_RS08870 and SAR116_RS03295

100. 6-methyl-3-hydroxy-octanoyl-ACP hydro-lyase (rxn05365_c0), EC 4.2.1.0
   6-methyl-3-hydroxy-octanoyl-ACP -> H2O + 6-methyl-trans-oct-2-enoyl-ACP  (cytosol)

101. 6-methyl-trans-oct-2-enoyl-ACP:NAD+ oxidoreductase (A-specific) (rxn05434_c0), EC 1.3.1.0
   NADH + H+ + 6-methyl-trans-oct-2-enoyl-ACP -> NAD + 6-methyl-octanoyl-ACP  (cytosol)
   Genes: SAR116_RS08140 and SAR116_RS05425